# Coenzyme metabolism > thiamine pyrophosphate biosynthesis

Organism: Trifolium pratense
Source: MapMan bin assignment (PLAZA 5.0)

Coenzyme metabolism > thiamine pyrophosphate biosynthesis > hydroxymethylpyrimidine diphosphate biosynthesis (3):
TPR.G13280, TPR.G2082, TPR.G26625

Coenzyme metabolism > thiamine pyrophosphate biosynthesis > thiazole biosynthesis (2):
TPR.G11296, TPR.G17446

Coenzyme metabolism > thiamine pyrophosphate biosynthesis > thiamine diphosphokinase (1):
TPR.G9643

Identifier: 7.2
Parent bin: Coenzyme metabolism
Child terms with annotated genes: Coenzyme metabolism > thiamine pyrophosphate biosynthesis > hydroxymethylpyrimidine diphosphate biosynthesis (3); Coenzyme metabolism > thiamine pyrophosphate biosynthesis > thiazole biosynthesis (2); Coenzyme metabolism > thiamine pyrophosphate biosynthesis > thiamine diphosphokinase (1)
